Phospholipid metabolism in Nocardioides albertanoniae

Class: Lipid metabolism. Proteins placed by automatic annotation (unreviewed entries).

Other members. Genes: FB381_1951 (A0A543A639)
